Oxidative phosphorylation in Pararhizobium mangrovi

Class: Energy metabolism. Proteins placed by automatic annotation (unreviewed entries).

Member: cytochrome-c oxidase (EC 7.1.1.9). Genes: ctaD (FJU11_09045, A0A506U7X1)
  4 Fe(II)-[cytochrome c] + O2 + 8 H(+)(in) = 4 Fe(III)-[cytochrome c] + 2 H2O + 4 H(+)(out) [RHEA:11436]
